aerobic respiration III (alternative oxidase pathway)

Organism: Kalanchoe fedtschenkoi
Source: KfedtschenkoiCyc enzyme list, placed on PMN pathways by enzyme name (computationally predicted pathway/genome database)

Reactions in order:
1. 5 H+ [in] + NADH [in] + a ubiquinone <=> 4 H+ [out] + NAD+ [in] + a ubiquinol (EC 7.1.1.2; NADH-DEHYDROG-A-RXN; location: inner membrane (sensu Gram-negative Bacteria))
   enzyme: NADH:ubiquinone oxidoreductase, encoded by Kaladp0053s0450, Kaladp0073s0114, Kaladp0010s0074, Kaladp0010s0084, Kaladp1262s0006, Kaladp0024s0477, Kaladp0039s0428
   enzyme: NADH:ubiquinone oxidoreductase (H+-transporting), encoded by Kaladp0018s0015, Kaladp0018s0151, Kaladp1310s0005, Kaladp1129s0049, Kaladp0096s0092, Kaladp0083s0084, Kaladp0083s0088, Kaladp0083s0089, Kaladp0083s0090, Kaladp0083s0092, Kaladp0083s0094, Kaladp0036s0181, Kaladp0087s0004, Kaladp0087s0016, Kaladp0087s0020, Kaladp0087s0021, Kaladp0087s0059, Kaladp0008s0119, Kaladp0008s0366, Kaladp0008s0374, Kaladp0008s0453, Kaladp0008s0452, Kaladp0008s0593, Kaladp0008s0686, Kaladp0008s0354, Kaladp0008s0377, Kaladp0008s0378, Kaladp0043s0049, Kaladp0047s0069, Kaladp0090s0068, Kaladp0029s0078, Kaladp0196s0001, Kaladp0042s0060, Kaladp0042s0159, Kaladp0042s0156, Kaladp0011s0685, Kaladp0011s0650, Kaladp0068s0107, Kaladp0020s0179, Kaladp0020s0046, Kaladp0020s0196, Kaladp0967s0001, Kaladp0022s0067, Kaladp0515s0168, Kaladp0041s0057, Kaladp0006s0109, Kaladp0081s0367, Kaladp0095s0723, Kaladp0095s0742, Kaladp0069s0112, Kaladp0517s0001, Kaladp0040s0708, Kaladp0040s0674, Kaladp0040s0221, Kaladp0034s0113, Kaladp0457s0013, Kaladp1324s0005, Kaladp1324s0034, Kaladp0024s0449, Kaladp0024s0947, Kaladp0039s0761, Kaladp0039s0443, Kaladp0039s0753, Kaladp0051s0062, Kaladp0093s0130, Kaladp0072s0082, Kaladp0072s0084, Kaladp0072s0085, Kaladp0072s0089, Kaladp0067s0280, Kaladp0102s0137, Kaladp0102s0084, Kaladp0064s0158, Kaladp0208s0014, Kaladp0033s0219, Kaladp0060s0057, Kaladp0061s0126, Kaladp0061s0127, Kaladp0012s0008, Kaladp0012s0025, Kaladp0662s0004, Kaladp1222s0052, Kaladp0070s0169, Kaladp0334s0002, Kaladp0058s0228, Kaladp0048s0413
2. 2 ubiquinol + dioxygen [in] => 2 ubiquinone + 2 H2O [in] (EC 1.10.3.11; RXN-6883)
   enzyme: ubiquinol:oxygen oxidoreductase, encoded by Kaladp0538s0023, Kaladp0068s0212, Kaladp0418s0013, Kaladp0067s0033, Kaladp0062s0189
3. a ubiquinone + succinate [in] => a ubiquinol + fumarate [in] (EC 1.3.5.1; SUCCINATE-DEHYDROGENASE-UBIQUINONE-RXN; location: inner membrane (sensu Gram-negative Bacteria))
   enzyme: succinate:quinone oxidoreductase, encoded by Kaladp0006s0013, Kaladp0024s0919, Kaladp0060s0085

Genes (101): Kaladp0053s0450, Kaladp0018s0015, Kaladp0018s0151, Kaladp1310s0005, Kaladp1129s0049, Kaladp0096s0092, Kaladp0083s0084, Kaladp0083s0088, Kaladp0083s0089, Kaladp0083s0090, Kaladp0083s0092, Kaladp0083s0094, Kaladp0073s0114, Kaladp0010s0074, Kaladp0010s0084, Kaladp0036s0181, Kaladp0087s0004, Kaladp0087s0016, Kaladp0087s0020, Kaladp0087s0021, Kaladp0087s0059, Kaladp0008s0119, Kaladp0008s0366, Kaladp0008s0374, Kaladp0008s0453, Kaladp0008s0452, Kaladp0008s0593, Kaladp0008s0686, Kaladp0008s0354, Kaladp0008s0377, Kaladp0008s0378, Kaladp0043s0049, Kaladp0047s0069, Kaladp0090s0068, Kaladp0029s0078, Kaladp0196s0001, Kaladp0042s0060, Kaladp0042s0159, Kaladp0042s0156, Kaladp0011s0685, Kaladp0011s0650, Kaladp0068s0107, Kaladp0020s0179, Kaladp0020s0046, Kaladp0020s0196, Kaladp0967s0001, Kaladp0022s0067, Kaladp0515s0168, Kaladp1262s0006, Kaladp0041s0057, Kaladp0006s0109, Kaladp0081s0367, Kaladp0095s0723, Kaladp0095s0742, Kaladp0069s0112, Kaladp0517s0001, Kaladp0040s0708, Kaladp0040s0674, Kaladp0040s0221, Kaladp0034s0113, Kaladp0457s0013, Kaladp1324s0005, Kaladp1324s0034, Kaladp0024s0449, Kaladp0024s0477, Kaladp0024s0947, Kaladp0039s0761, Kaladp0039s0443, Kaladp0039s0753, Kaladp0039s0428, Kaladp0051s0062, Kaladp0093s0130, Kaladp0072s0082, Kaladp0072s0084, Kaladp0072s0085, Kaladp0072s0089, Kaladp0067s0280, Kaladp0102s0137, Kaladp0102s0084, Kaladp0064s0158, Kaladp0208s0014, Kaladp0033s0219, Kaladp0060s0057, Kaladp0061s0126, Kaladp0061s0127, Kaladp0012s0008, Kaladp0012s0025, Kaladp0662s0004, Kaladp1222s0052, Kaladp0070s0169, Kaladp0334s0002, Kaladp0058s0228, Kaladp0048s0413, Kaladp0538s0023, Kaladp0068s0212, Kaladp0418s0013, Kaladp0067s0033, Kaladp0062s0189, Kaladp0006s0013, Kaladp0024s0919, Kaladp0060s0085

Identifier: PWY-4302
Synonyms: aerobic respiration -- electron donor III; alternative oxidase pathway
Pathway class: Aerobic Respiration; Electron Transfer Chains
Evidence in the reference record: computational

Summary (from the reference record of this pathway):
The alternative terminal oxidase pathway is found in the mitochondrial respiratory chain of plants (also known as the electron transport chain, or ETC), as well as some fungi and protists [PMID 9349280, 9426242, 12228600, 10981696, 11405094], but is absent from animal mitochondria. Unlike the cytochrome respiratory pathway (see aerobic respiration I (cytochrome c)), the alternative pathway is not coupled to synthesis of ATP and is not inhibited by cyanide. It is however inhibited by substituted hydroxamic acids such as salicylhydroxamic acid (SHAM) and n-propyl-gallate. Alternative oxidase (AOX) activity was first described as oxygen consumption in the presence of cyanide from the study of lily pollen and was later found in high levels in the thermogenic inflorescences of the unusual group of plants belonging to the family Araceae. In this family AOX allows rapid, uncoupled respiration, leading to a characteristic heating of the inflorescence. This process, also known as thermogenesis, uses the heat produced during flowering to volatize a compound that attracts pollinating insects. In other, more typical plant species, AOX activity has been proposed to be involved in response to oxidative stress. There, AOX would be used to minimize the formation of reactive oxygen species by preventing the overreduction of the ETC. The pathway has drawn special interest as a target for anti-parasite therapeutics since it was shown to play a key role in the respiration of the trypanosome, better known as the causative agent of African sleeping sickness [PMID 7581322]. The alternative pathway branches from the cytochrome pathway in the inner mitochondrial membrane at the ubiquinone pool and passes electrons to a single terminal oxidase, the alternative oxidase. This protein reduces molecular oxygen to water in a single four-electron transfer step. The electron transport through the alternative oxidase from ubiquinone to water does not contribute to the transmembrane potential and wastes two of the three coupling sites that are part of the cytochrome pathway. Some energy production is nevertheless achieved through the phosphorylating potential of NADH dehydrogenase (complex I) [PMID 15012279]. Note: The existence of this pathway in poplar has been computationally predicted. A preliminary review by a curator, based on various criteria, indicates that the pathway might be relevant in poplar. Nevertheless, the existence of this pathway in poplar has not been experimentally verified. For more information on the pathway please refer to the corresponding PlantCyc pathway linked to this page.
